Glutathione metabolism in Buttiauxella noackiae ATCC 51607

Class: Sulfur metabolism. Proteins placed by automatic annotation (unreviewed entries).

Member: glutathione gamma-glutamate hydrolase (EC 3.4.19.13); gamma-glutamyltransferase (EC 2.3.2.2). Genes: M979_3341 (A0A1B7HJZ1)
  an S-substituted glutathione + H2O = an S-substituted L-cysteinylglycine + L-glutamate [RHEA:59468]
  glutathione + H2O = L-cysteinylglycine + L-glutamate [RHEA:28807]
  an N-terminal (5-L-glutamyl)-[peptide] + an alpha-amino acid = 5-L-glutamyl amino acid + an N-terminal L-alpha-aminoacyl-[peptide] [RHEA:23904]
